Organism: Mycolicibacterium gilvum Spyr1. Proteins placed by automatic annotation (unreviewed entries).

Sub-pathway: ppGpp from GTP
Step 1 of 2: GTP diphosphokinase (EC 2.7.6.5). Genes: Mspyr1_31540 (E6TD62)
  GTP + ATP = guanosine 3'-diphosphate 5'-triphosphate + AMP [RHEA:22088]

Pathway: ppGpp biosynthesis (purine metabolism) in Mycolicibacterium gilvum Spyr1.
